MapMan bin: Phytohormone action > signalling peptides > CRP (cysteine-rich-peptide) category > EPF/EPFL-peptide activity > EPF/EPFL-precursor polypeptide
Species: Amborella trichopoda
Database: MapMan bin assignment (PLAZA 5.0)
Identifier: 11.10.2.3.1
Parent bin: Phytohormone action > signalling peptides > CRP (cysteine-rich-peptide) category > EPF/EPFL-peptide activity

Genes assigned to this bin (8):
ATR0739G090, ATR0629G008, ATR0564G525, ATR0609G114, ATR0789G080, ATR0665G584, ATR0782G101, ATR0693G220
